One subsystem of ccrgem Chondrus 1.3, a genome-scale metabolic model of Chondrus crispus: 3 reactions and 5 genes.

1. Pyruvate:carbon-dioxide ligase (ADP-forming)
   hydrogencarbonate + ATP + pyruvate -> phosphate + H+ + ADP + oxaloacetate  (cytosol)
   Genes: CHC_T00009426001_1

2. Citrate oxaloacetate-lyase ((pro-3S)-CH2COO- -> acetyl-CoA)
   H2O + acetyl-CoA + oxaloacetate -> citrate + CoA + H+  (cytosol)
   Genes: CHC_T00007817001_1

3. Aconitate hydratase, mitochondrial
   citrate <-> H2O + cis-aconitate  (cytosol)
   Genes: (CHC_T00008781001_1) or (CHC_T00009087001_1) or (CHC_T00008781001)

Subsystem: itaconate biosynthesis I